MapMan bin: Vesicle trafficking > post-Golgi trafficking > target membrane fusion > regulation > regulatory protein (TMS)
Species: Saccharum spontaneum
Database: MapMan bin assignment (PLAZA 5.0)
Identifier: 22.3.5.2.3
Parent bin: Vesicle trafficking > post-Golgi trafficking > target membrane fusion > regulation

Genes assigned to this bin (3):
- Sspon.02G0046320-1C
- Sspon.05G0005220-1A
- Sspon.05G0005230-1A
